# Drug metabolism - other enzymes - Penaeus monodon (black tiger shrimp)
KEGG pathway pmoo00983
Organism: Penaeus monodon (black tiger shrimp) (Eukaryotes > Animals > other Arthropods > Crustaceans)
The steps and any description are KEGG's general ones. This genome's genes are matched to them by orthology.
Class: Metabolism > Xenobiotics biodegradation and metabolism

Reactions:
  Capecitabine (JAN/USP/INN) => 5'-Deoxy-5-fluorocytidine. Capecitabine + H2O <=> 5'-Deoxy-5-fluorocytidine + 1-Pentanol + CO2 (R08220, EC 3.1.1.1). Catalysed by carboxylesterase 1: 119597117.
  5'-Deoxy-5-fluorocytidine => Doxifluridine (JP19/INN). 5'-Deoxy-5-fluorocytidine + H2O <=> 5'-Deoxy-5-fluorouridine + Ammonia (R08221, EC 3.5.4.5). Catalysed by cytidine deaminase: 119572286.
  Doxifluridine (JP19/INN) => Fluorouracil (JP19/USP/INN). 5'-Deoxy-5-fluorouridine + Orthophosphate <=> 5-FU + 5-Deoxyribose-1-phosphate (R08222, EC 2.4.2.4). Catalysed by thymidine phosphorylase: 119580407.
  Fluorouracil (JP19/USP/INN) => 5,6-Dihydro-5-fluorouracil. 5-FU + NADPH + H+ <=> 5,6-Dihydro-5-fluorouracil + NADP+ (R08226, EC 1.3.1.2). Catalysed by dihydropyrimidine dehydrogenase (NADP+): su(r) (119596106).
  5,6-Dihydro-5-fluorouracil => alpha-Fluoro-beta-ureidopropionic acid. 5,6-Dihydro-5-fluorouracil + H2O <=> alpha-Fluoro-beta-ureidopropionic acid (R08227, EC 3.5.2.2). Catalysed by dihydropyrimidinase: CRMP (119590821).
  alpha-Fluoro-beta-ureidopropionic acid => alpha-Fluoro-beta-alanine. alpha-Fluoro-beta-ureidopropionic acid + H2O <=> alpha-Fluoro-beta-alanine + CO2 + Ammonia (R08228, EC 3.5.1.6). Catalysed by beta-ureidopropionase: 119591129, 119591457.
  Fluorouracil (JP19/USP/INN) <=> 5-Fluorouridine. 5-FU + alpha-D-Ribose 1-phosphate <=> 5-Fluorouridine + Orthophosphate (R08229, EC 2.4.2.3). Catalysed by uridine phosphorylase: 119596942.
  5-Fluorouridine => 5-Fluorouridine monophosphate. 5-Fluorouridine + ATP <=> 5-Fluorouridine monophosphate + ADP (R08232, EC 2.7.1.48). Catalysed by uridine kinase: l(2)k01209 (119589853), 119599165.
  5-Fluorouridine monophosphate => 5-Fluorouridine diphosphate. ATP + 5-Fluorouridine monophosphate <=> ADP + 5-Fluorouridine diphosphate (R11891, EC 2.7.4.14). Catalysed by UMP-CMP kinase: 119586799, Dak1 (119587079).
  5-Fluorouridine diphosphate => 5-Fluorodeoxyuridine diphosphate. 5-Fluorodeoxyuridine diphosphate + Thioredoxin disulfide + H2O <=> 5-Fluorouridine diphosphate + Thioredoxin (R11893, EC 1.17.4.1). Catalysed by ribonucleoside-diphosphate reductase subunit M1: RnrL (119582651); ribonucleoside-diphosphate reductase subunit M2: 119569771, 119585884.
  5-Fluorodeoxyuridine diphosphate => 5-Fluorodeoxyuridine triphosphate. ATP + 5-Fluorodeoxyuridine diphosphate <=> ADP + 5-Fluorodeoxyuridine triphosphate (R11895, EC 2.7.4.6). Catalysed by nucleoside-diphosphate kinase: nmdyn-D7 (119577776), 119591957.
  5-Fluorodeoxyuridine triphosphate => 5-Fluorodeoxyuridine monophosphate. 5-Fluorodeoxyuridine triphosphate + H2O <=> 5-Fluorodeoxyuridine monophosphate + Diphosphate (R11896, EC 3.6.1.23). Catalysed by dUTP diphosphatase: dUTPase (119590941).
  5-Fluorodeoxyuridine monophosphate => 5-Fluorodeoxyuridine diphosphate. ATP + 5-Fluorodeoxyuridine monophosphate <=> ADP + 5-Fluorodeoxyuridine diphosphate (R11892, EC 2.7.4.14). Catalysed by UMP-CMP kinase: 119586799, Dak1.
  5-Fluorouridine diphosphate => 5-Fluorouridine triphosphate. ATP + 5-Fluorouridine diphosphate <=> ADP + 5-Fluorouridine triphosphate (R11894, EC 2.7.4.6). Catalysed by nucleoside-diphosphate kinase: nmdyn-D7, 119591957.
  Fluorouracil (JP19/USP/INN) <=> Floxuridine (USP/INN). 5-FU + 2-Deoxy-D-ribose 1-phosphate <=> 5-Fluorodeoxyuridine + Orthophosphate (R08230, EC 2.4.2.4). Catalysed by thymidine phosphorylase: 119580407.
  Floxuridine (USP/INN) => 5-Fluorodeoxyuridine monophosphate. 5-Fluorodeoxyuridine + ATP <=> 5-Fluorodeoxyuridine monophosphate + ADP (R08233, EC 2.7.1.21). Catalysed by thymidine kinase: 119578416.
  Fluorouracil (JP19/USP/INN) => 5-Fluorouridine monophosphate. 5-FU + 5-Phospho-alpha-D-ribose 1-diphosphate <=> 5-Fluorouridine monophosphate + Diphosphate (R08231, EC 2.4.2.10). Catalysed by uridine monophosphate synthetase: r-l (119591246).
  Mercaptopurine (INN) => 6-Thiourate. 6-Mercaptopurine + 2 H2O + 2 Oxygen <=> 6-Thiourate + 2 Hydrogen peroxide (R08235, EC 1.17.3.2). Catalysed by xanthine dehydrogenase/oxidase: 119576434, 119576435, 119584798, 119589554, 119590044, 119590688, 119590831, ry (119590835), 119593062.
  Mercaptopurine (INN) => 6-Methylmercaptopurine. 6-Mercaptopurine + S-Adenosyl-L-methionine <=> 6-Methylmercaptopurine + S-Adenosyl-L-homocysteine (R08236, EC 2.1.1.67). Catalysed by thiopurine S-methyltransferase: 119590756, 119590807, 119594028, 119594029, 119594030.
  6-Methylmercaptopurine => 6-Methylthiopurine 5'-monophosphate ribonucleotide. 6-Methylmercaptopurine + 5-Phospho-alpha-D-ribose 1-diphosphate <=> 6-Methylthiopurine 5'-monophosphate ribonucleotide + Diphosphate (R08238, EC 2.4.2.8). Catalysed by hypoxanthine phosphoribosyltransferase: 119595781.
  Mercaptopurine (INN) => 6-Thioinosine-5'-monophosphate. 6-Mercaptopurine + 5-Phospho-alpha-D-ribose 1-diphosphate <=> 6-Thioinosine-5'-monophosphate + Diphosphate (R08237, EC 2.4.2.8). Catalysed by hypoxanthine phosphoribosyltransferase: 119595781.
  6-Thioinosine-5'-monophosphate => 6-Methylthiopurine 5'-monophosphate ribonucleotide. 6-Thioinosine-5'-monophosphate + S-Adenosyl-L-methionine <=> 6-Methylthiopurine 5'-monophosphate ribonucleotide + S-Adenosyl-L-homocysteine (R08239, EC 2.1.1.67). Catalysed by thiopurine S-methyltransferase: 119590756, 119590807, 119594028, 119594029, 119594030.
  6-Thioinosine-5'-monophosphate => 6-Thioxanthine 5'-monophosphate. 6-Thioinosine-5'-monophosphate + NAD+ + H2O <=> 6-Thioxanthine 5'-monophosphate + NADH + H+ (R08240, EC 1.1.1.205). Catalysed by IMP dehydrogenase: ras (119587818).
  6-Thioxanthine 5'-monophosphate => 6-Thioguanosine monophosphate. 6-Thioxanthine 5'-monophosphate + ATP + L-Glutamine + H2O <=> 6-Thioguanosine monophosphate + AMP + Diphosphate + L-Glutamate (R08244, EC 6.3.5.2). Catalysed by GMP synthase (glutamine-hydrolysing): bur (119583474).
  6-Thioguanosine monophosphate => 6-Methylthioguanosine monophosphate. 6-Thioguanosine monophosphate + S-Adenosyl-L-methionine <=> 6-Methylthioguanosine monophosphate + S-Adenosyl-L-homocysteine (R08246, EC 2.1.1.67). Catalysed by thiopurine S-methyltransferase: 119590756, 119590807, 119594028, 119594029, 119594030.
  6-Mercaptopurine ribonucleoside triphosphate => 6-Thioinosine-5'-monophosphate. 6-Mercaptopurine ribonucleoside triphosphate + H2O <=> 6-Thioinosine-5'-monophosphate + Diphosphate (R08243, EC 3.6.1.66). Catalysed by XTP/dITP diphosphohydrolase: 119580351.
  Tioguanine (INN) => 6-Thioguanosine monophosphate. Thioguanine + 5-Phospho-alpha-D-ribose 1-diphosphate <=> 6-Thioguanosine monophosphate + Diphosphate (R08245, EC 2.4.2.8). Catalysed by hypoxanthine phosphoribosyltransferase: 119595781.
  N-Acetylisoniazid => Isonicotinic acid + Acetylhydrazine. N-Acetylisoniazid + H2O <=> Acetylhydrazine + Isonicotinic acid (R08249, EC 3.1.1.1). Catalysed by carboxylesterase 1: 119597117.
  Hepatotoxins => R-S-Glutathione. Hepatotoxins + Glutathione <=> R-S-Glutathione (R11905, EC 2.5.1.18). Catalysed by glutathione S-transferase: 119572247, 119574175, 119581993, 119581994, 119582040, 119587754, 119587852, 119590150, 119592117, 119592656, 119593129, 119594739, 119599456.
  Isoniazid (JP19/USP/INN) => Hydrazine + Isonicotinic acid. Isoniazid + H2O <=> Isonicotinic acid + Hydrazine (R08251, EC 3.1.1.1). Catalysed by carboxylesterase 1: 119597117.
  Irinotecan (INN) => SN-38. Irinotecan + H2O <=> SN-38 + 1,4'-Bipiperidine-1'-carboxylic acid (R08255, EC 3.1.1.1). Catalysed by carboxylesterase 1: 119597117.
  SN-38 => SN38 glucuronide. SN-38 + UDP-glucuronate <=> SN38 glucuronide + UDP (R08259, EC 2.4.1.17). Catalysed by glucuronosyltransferase: 119581160, 119587935, 119593485.
  SN38 glucuronide => SN-38. SN38 glucuronide + H2O <=> SN-38 + D-Glucuronate (R08260, EC 3.2.1.31). Catalysed by beta-glucuronidase: 119579014, 119579030.
  NPC => SN-38. NPC + H2O <=> SN-38 + 4-Amino-1-piperidinecarboxylic acid (R08258, EC 3.1.1.1). Catalysed by carboxylesterase 1: 119597117.
